A KEGG organism pathway
Organism: Lemur catta (Ring-tailed lemur) (Eukaryotes > Animals > Mammals > Primates)
Derived from the reference map by orthology, which does not show that the pathway is active here.

## Interactions and regulation (reference wiring, genes placed by orthology)
* Key: -> activation, -| inhibition, => induced expression, =| repressed expression, --- binding, -+- dissociation, ..> indirect effect, -/- lost interaction, ... state change.
* BGC 945 -| TYMS
* Plevitrexed (INN) -| TYMS
* Talotrexin ammonium (USAN) -| DHFR/123635267 [DHFR]
* Trimetrexate (USAN/INN) -| DHFR/123635267 [DHFR]
* CHUK/IKBKB/IKBKG -> NFKB1/RELA (indirect effect)
* NFKB1/RELA => TNF; IL1B; IL6

## Genes
* 123635267: dihydrofolate reductase [K00287; EC 1.5.1.3]
* DHFR (123648585): dihydrofolate reductase isoform X1 [K00287; EC 1.5.1.3]
* MTR (123627595): methionine synthase isoform X1 [K00548; EC 2.1.1.13]
* TYMS (123621870): thymidylate synthase [K00560; EC 2.1.1.45]
* SHMT1 (123621104): serine hydroxymethyltransferase, cytosolic [K00600; EC 2.1.2.1]
* SHMT2 (123639612): serine hydroxymethyltransferase, mitochondrial [K00600; EC 2.1.2.1]
* ATIC (123644040): bifunctional purine biosynthesis protein ATIC [K00602; EC 2.1.2.3, 3.5.4.10]
* GGH (123644558): gamma-glutamyl hydrolase [K01307; EC 3.4.19.9]
* FPGS (123646429): folylpolyglutamate synthase, mitochondrial isoform X1 [K01930; EC 6.3.2.17]
* NFKB1 (123627206): nuclear factor NF-kappa-B p105 subunit isoform X1 [K02580]
* TNF (123631724): tumor necrosis factor [K03156]
* CHUK (123650134): inhibitor of nuclear factor kappa-B kinase subunit alpha isoform X1 [K04467; EC 2.7.11.10]
* IL1B (123637166): interleukin-1 beta [K04519]
* RELA (123641353): transcription factor p65 isoform X1 [K04735]
* IL6 (123646908): interleukin-6 [K05405]
* ABCC1 (123632416): multidrug resistance-associated protein 1 [K05665; EC 7.6.2.3]
* ABCC2 (123650144): ATP-binding cassette sub-family C member 2 isoform X1 [K05666]
* ABCC3 (123620134): ATP-binding cassette sub-family C member 3 isoform X1 [K05667]
* ABCC5 (123630319): ATP-binding cassette sub-family C member 5 isoform X1 [K05668]
* ABCG2 (123627316): broad substrate specificity ATP-binding cassette transporter ABCG2 [K05681]
* IKBKB (123626609): inhibitor of nuclear factor kappa-B kinase subunit beta isoform X1 [K07209; EC 2.7.11.10]
* IKBKG (123628501): NF-kappa-B essential modulator isoform X1 [K07210]
* GART (123630702): trifunctional purine biosynthetic protein adenosine-3 [K11787; EC 6.3.4.13, 2.1.2.2, 6.3.3.1]
* FOLR2 (123641077): folate receptor beta [K13649]
* 123641079: folate receptor alpha-like [K13649]
* SLC19A1 (123630823): reduced folate transporter [K14609]
* SLC46A1 (123620283): proton-coupled folate transporter [K14613]
* MTHFR (123634470): methylenetetrahydrofolate reductase isoform X1 [K25004; EC 1.5.1.53]

The pathway described above: Antifolate resistance - Lemur catta (Ring-tailed lemur)
KEGG pathway lcat01523
Class: Human Diseases > Drug resistance: antineoplastic
